Homologous recombination - Fictibacillus enclensis
KEGG pathway fec03440
Organism: Fictibacillus enclensis (Prokaryotes > Bacteria > Bacilli > Fictibacillus)
Derived from the reference map by orthology, which does not show that the pathway is active here.
Only part of this genome's gene assignments is listed here.
Class: Genetic Information Processing > Replication and repair

Homologous recombination (HR) is essential for the accurate repair of DNA double-strand breaks (DSBs), potentially lethal lesions. HR takes place in the late S-G2 phase of the cell cycle and involves the generation of a single-stranded region of DNA, followed by strand invasion, formation of a Holliday junction, DNA synthesis using the intact strand as a template, branch migration and resolution. It is investigated that RecA/Rad51 family proteins play a central role. The breast cancer susceptibility protein Brca2 and the RecQ helicase BLM (Bloom syndrome mutated) are tumor suppressors that maintain genome integrity, at least in part, through HR.

Genes
- pnp (QNH15_11335): polyribonucleotide nucleotidyltransferase [K00962; EC 2.7.7.8]
- dnaB (QNH15_25995): replicative DNA helicase [K02314; EC 5.6.2.3]
- dnaG (QNH15_15540): DNA primase [K02316; EC 2.7.7.101]
- polA (QNH15_17425): DNA polymerase I [K02335; EC 2.7.7.7]
- dnaN (QNH15_00010): DNA polymerase III subunit beta [K02338; EC 2.7.7.7]
- holA (QNH15_15700): DNA polymerase III subunit delta [K02340; EC 2.7.7.7]
- holB (QNH15_00185): DNA polymerase III subunit delta' [K02341; EC 2.7.7.7]
- dnaX (QNH15_00120): DNA polymerase III subunit gamma/tau [K02343; EC 2.7.7.7]
- ssb (QNH15_26025): single-strand DNA-binding protein [K03111]
- sbcD (QNH15_09500): DNA repair protein SbcD/Mre11 [K03547]
- ruvB (QNH15_16830): holliday junction DNA helicase RuvB [K03551; EC 5.6.2.4]
- recA (QNH15_11460): recombination protein RecA [K03553]
- recX (QNH15_04210): regulatory protein [K03565]
- QNH15_16700: ATP-dependent RecD-like DNA helicase [K03581; EC 3.1.11.5]
- recO (QNH15_15560): DNA repair protein RecO (recombination protein O) [K03584]
- recF (QNH15_00020): DNA replication and repair protein RecF [K03629]
- recN (QNH15_14990): DNA repair protein RecN (Recombination protein N) [K03631]
- QNH15_14530: ATP-dependent DNA helicase RecQ [K03654; EC 5.6.2.4]
- recG (QNH15_10935): ATP-dependent DNA helicase RecG [K03655; EC 5.6.2.4]
- pcrA (QNH15_02250): ATP-dependent DNA helicase UvrD/PcrA/SRS2 [K03657; EC 5.6.2.4]
- helD (QNH15_06280): ATP-dependent DNA helicase UvrD/PcrA/SRS2 [K03657; EC 5.6.2.4]
- recU (QNH15_14150): recombination protein U [K03700]
- QNH15_11280: PolC-type DNA polymerase III [K03763; EC 2.7.7.7]
- priA (QNH15_10850): primosomal protein N' (replication factor Y) (superfamily II helicase) [K04066; EC 5.6.2.4]
- recR (QNH15_00130): recombination protein RecR [K06187]
- recJ (QNH15_16780): single-stranded-DNA-specific exonuclease [K07462; EC 3.1.-.-]
- dnaI (QNH15_17380): primosomal protein DnaI [K11144]
- addA (QNH15_09495): ATP-dependent helicase/nuclease subunit A [K16898; EC 5.6.2.4, 3.1.-.-]
- addB (QNH15_09490): ATP-dependent helicase/nuclease subunit B [K16899; EC 5.6.2.4, 3.1.-.-]
